Organism: Homo sapiens

Predicted complexes listed under this subunit:
- [this subunit], RAD52 [hu.MAP]
- [this subunit], MATK [hu.MAP2]
- [this subunit], CLIC6, CLIC4 [hu.MAP]
- [this subunit], KYNU, CLIC6, CLIC4 [hu.MAP]
- [this subunit], MATK, FRK [hu.MAP2, hu.MAP3]

Subunit: CSK